One subsystem of EMBL GEMs Micromonospora inositola DSM 43819, a genome-scale metabolic model of Micromonospora inositola DSM 43819: 8 reactions and 17 genes.
The model file names no subsystems; reactions are grouped by the subsystem or pathway that their identifiers have in BiGG, VMH, KEGG or MetaCyc, so a group may be only a fragment of its pathway.

- Cys-Gly + H2O => L-Cysteine + Glycine in the cytosol. Alanyl aminopeptidase (cys-gly) (EC 3.4.13.18), encoded by WP_089011359.1 or WP_089012944.1 or WP_089013274.1.
- L-Cysteine + H2O => Hydrogen sulfide + Ammonium + Pyruvate in the cytosol. Cysteine Desulfhydrase (EC 4.4.1.8), encoded by WP_089013450.1.
- O-Acetyl-L-serine + Hydrogen sulfide => Acetate + L-Cysteine + H+ in the cytosol. Cysteine synthase (EC 2.5.1.65), encoded by WP_089010863.1 or WP_089011658.1.
- ATP + GTP + H2O + Sulfate => Adenosine 5'-phosphosulfate + GDP + Phosphate + Diphosphate in the cytosol. Sulfate adenyltransferase (EC 2.7.7.4), encoded by WP_089012497.1 or (WP_089011272.1 and WP_089011273.1).
- Adenosine 5'-phosphosulfate + ATP => ADP + H+ + 3'-Phosphoadenylyl sulfate in the cytosol. Adenylyl-sulfate kinase (EC 2.7.1.25), encoded by WP_089012624.1 or WP_089013989.1 or (WP_089011272.1 and WP_089011273.1).
- 3'-Phosphoadenylyl sulfate + Reduced thioredoxin => 2 H+ + Adenosine 3',5'-bisphosphate + Sulfite + Oxidized thioredoxin in the cytosol. Phosphoadenylyl-sulfate reductase (thioredoxin) (EC 1.8.4.8), encoded by WP_089011334.1 or WP_089011920.1 or WP_089012723.1.
- H2O + Adenosine 3',5'-bisphosphate => AMP + Phosphate in the cytosol. 3',5'-bisphosphate nucleotidase (EC 3.1.3.7), encoded by WP_089011274.1 or WP_089013139.1.
- Acetyl-CoA + L-Serine <=> O-Acetyl-L-serine + CoA in the cytosol. Serine O-acetyltransferase (EC 2.3.1.30), encoded by WP_089013516.1.

Subsystem: Cysteine Metabolism